MapMan bin: Protein biosynthesis > organelle machinery > mitochondrial ribosome > large ribosomal subunit proteome > component mtRPL22
Species: Secale cereale
Database: MapMan bin assignment (PLAZA 5.0)
Identifier: 17.7.1.1.21
Parent bin: Protein biosynthesis > organelle machinery > mitochondrial ribosome > large ribosomal subunit proteome

Genes assigned to this bin (2):
- GWHGASIY006034
- GWHGASIY000178
